# translation elongation pathway

Organism: Sus scrofa
Source: Rat Genome Database Pathway Ontology annotations
Evidence codes: ISO sequence orthology

Translation elongation involves sampling of aminoacyl-tRNAs until a cognate tRNA is found followed by peptidyl transfer and translocation reactions. The iterative step continues until a stop codon is read or other events stall the ribosome.

Genes annotated directly (3):
- EEF1A1 (eukaryotic translation elongation factor 1 alpha 1): ISO PMID:23746255
- EEF1B2 (eukaryotic translation elongation factor 1 beta 2): ISO PMID:22751155
- EEF2 (eukaryotic translation elongation factor 2): ISO PMID:23746255

Identifier: PW:0000581
Parent terms: part of translation pathway
